Protein ubiquitination in Edaphochlamys debaryana

Class: Protein modification. Proteins placed by automatic annotation (unreviewed entries).

Member: peptidylprolyl isomerase (EC 5.2.1.8). Genes: HYH03_019033 (A0A835XES0)
  [protein]-peptidylproline (omega=180) = [protein]-peptidylproline (omega=0) [RHEA:16237]
Other members. Genes: HYH03_016251 (A0A835XHU9), HYH03_016334 (A0A835XJA8), HYH03_016305 (A0A835XK43), HYH03_016235 (A0A835XKR9), HYH03_015097 (A0A835XLJ1), HYH03_016234 (A0A835XMP6), HYH03_015693 (A0A835XMS0), HYH03_014833 (A0A835XNC9), HYH03_016955 (A0A835XNL8), HYH03_012561 (A0A835XPY1), HYH03_013119 (A0A835XQA1), HYH03_012262 (A0A835XQH5), HYH03_013943 (A0A835XR00), HYH03_013804 (A0A835XRA9), HYH03_012608 (A0A835XRB6), HYH03_016252 (A0A835XRZ0), HYH03_012057 (A0A835XTE9), HYH03_014690 (A0A835XVK5), HYH03_011202 (A0A835XVK8), HYH03_010106 (A0A835XX79), HYH03_010373 (A0A835XZN7), HYH03_009023 (A0A835XZR9), HYH03_012719 (A0A835Y016), HYH03_007994 (A0A835Y0R7), HYH03_010372 (A0A835Y2H9), HYH03_006397 (A0A835Y3U0), HYH03_006471 (A0A835Y406), HYH03_004825 (A0A835Y6I6), HYH03_004543 (A0A835Y7B4), HYH03_003745 (A0A835YB67), HYH03_003350 (A0A835YBD2), HYH03_003567 (A0A835YCI8), HYH03_000925 (A0A835YDU8), HYH03_001583 (A0A835YDY4), HYH03_001660 (A0A835YH81), HYH03_000969 (A0A835YNW0), HYH03_000447 (A0A835YQE1), HYH03_018128 (A0A836BN76), HYH03_018894 (A0A836BP12), HYH03_018623 (A0A836BP74), HYH03_017032 (A0A836BPB2), HYH03_016960 (A0A836BPL9), HYH03_016258 (A0A836BQB3), HYH03_016240 (A0A836BQH8), HYH03_015726 (A0A836BQM2), HYH03_017045 (A0A836BQV9), HYH03_016237 (A0A836BRN8), HYH03_014386 (A0A836BS19), HYH03_014084 (A0A836BSL3), HYH03_015352 (A0A836BSL9), HYH03_014441 (A0A836BTJ6), HYH03_012558 (A0A836BUB8), HYH03_011204 (A0A836BWR8), HYH03_010495 (A0A836BXD1), HYH03_009523 (A0A836BYG6), HYH03_008206 (A0A836BZ85), HYH03_003571 (A0A836C316), HYH03_003573 (A0A836C416), HYH03_003570 (A0A836C428), HYH03_003244 (A0A836C4R9), HYH03_002274 (A0A836C5S1), HYH03_001148 (A0A836C6P2)
